Anaplerotic Reactions in Halomonas ilicicola DSM 19980
Subsystem of EMBL GEMs Halomonas ilicicola DSM 19980, a genome-scale metabolic model of Halomonas ilicicola DSM 19980. It holds 7 reactions and 8 genes.
The model file names no subsystems; reactions are grouped by the subsystem or pathway that their identifiers have in BiGG, VMH, KEGG or MetaCyc, so a group may be only a fragment of its pathway.

1. Isocitrate lyase, EC 4.1.3.1
   Isocitrate => Glyoxylate + Succinate  (cytosol)
   Genes: WP_072821590.1

2. Malate synthase, EC 2.3.3.9
   Acetyl-CoA + Glyoxylate + H2O => Coenzyme A + H+ + L-Malate  (cytosol)
   Genes: WP_072822806.1

3. Malic enzyme (NAD), EC 1.1.1.39
   L-Malate + Nicotinamide adenine dinucleotide => CO2 + Nicotinamide adenine dinucleotide - reduced + Pyruvate  (cytosol)
   Genes: WP_072820005.1 or WP_072820094.1

4. Inorganic diphosphatase, EC 3.6.1.1
   H2O + Diphosphate => H+ + 2 Phosphate  (cytosol)
   Genes: WP_072818974.1 or WP_072823749.1

5. Inorganic triphosphatase, EC 3.6.1.25
   H2O + Inorganic triphosphate => H+ + Phosphate + Diphosphate  (cytosol)
   Genes: WP_072818974.1

6. Phosphoenolpyruvate carboxylase, EC 4.1.1.31
   CO2 + H2O + Phosphoenolpyruvate => H+ + Oxaloacetate + Phosphate  (cytosol)
   Genes: WP_072824592.1

7. Phosphoenolpyruvate carboxykinase, EC 4.1.1.49
   ATP + Oxaloacetate => ADP + CO2 + Phosphoenolpyruvate  (cytosol)
   Genes: WP_072818847.1

Genes: WP_072821590.1, WP_072822806.1, WP_072820005.1, WP_072820094.1, WP_072818974.1, WP_072823749.1, WP_072824592.1, WP_072818847.1